GDP-alpha-D-mannose biosynthesis in Salmonella enterica subsp. enterica serovar Typhi

Class: Nucleotide-sugar biosynthesis. Proteins placed by automatic annotation (unreviewed entries).

Sub-pathway: GDP-alpha-D-mannose from alpha-D-mannose 1-phosphate (GTP route)
Step 1 of 1: mannose-1-phosphate guanylyltransferase (EC 2.7.7.13). Genes: rfbM (t0789, Q8Z5J0), manC (t0767, Q9ETZ0)
  alpha-D-mannose 1-phosphate + GTP + H(+) = GDP-alpha-D-mannose + diphosphate [RHEA:15229]
